# Fatty acid elongation - Ciconia boyciana (Oriental stork)
KEGG pathway cboy00062
Organism: Ciconia boyciana (Oriental stork) (Eukaryotes > Animals > Birds > other Neoaves)
Derived from the reference map by orthology, which does not show that the pathway is active here.
Only part of this genome's gene assignments is listed here.
Class: Metabolism > Lipid metabolism

Fatty acid elongation in mitochondria (module M00085, complete in this genome)
1) Acyl-CoA + Acetyl-CoA => 3-Oxoacyl-CoA. Acyl-CoA + Acetyl-CoA <=> CoA + 3-Oxoacyl-CoA (R00391, EC 2.3.1.16). Catalysed by acetyl-CoA acyltransferase 2: ACAA2 (140650835); acetyl-CoA acyltransferase: HADHB (140650160).
2) 3-Oxoacyl-CoA <=> (3S)-3-Hydroxyacyl-CoA. (3S)-3-Hydroxyacyl-CoA + NAD+ <=> 3-Oxoacyl-CoA + NADH + H+ (R01778, EC 1.1.1.211, 1.1.1.35). Catalysed by 3-hydroxyacyl-CoA dehydrogenase: HADH (140652332); enoyl-CoA hydratase / long-chain 3-hydroxyacyl-CoA dehydrogenase: HADHA (140650159).
3) (3S)-3-Hydroxyacyl-CoA <=> trans-2,3-Dehydroacyl-CoA. (3S)-3-Hydroxyacyl-CoA <=> trans-2,3-Dehydroacyl-CoA + H2O (R02685, EC 4.2.1.17). Catalysed by enoyl-CoA hydratase: ECHS1 (140655187); enoyl-CoA hydratase / long-chain 3-hydroxyacyl-CoA dehydrogenase: HADHA.
4) trans-2,3-Dehydroacyl-CoA => Acyl-CoA. Acyl-CoA + NADP+ <=> trans-2,3-Dehydroacyl-CoA + NADPH + H+ (R07162, EC 1.3.1.38). Catalysed by mitochondrial enoyl-[acyl-carrier protein] reductase / trans-2-enoyl-CoA reductase: MECR (140662056).
5) From the substrate of step 1: Butanoyl-CoA + Acetyl-CoA => 3-Oxohexanoyl-CoA. Acetyl-CoA + Butanoyl-CoA <=> CoA + 3-Oxohexanoyl-CoA (R01177, EC 2.3.1.16). Catalysed by acetyl-CoA acyltransferase 2: ACAA2; acetyl-CoA acyltransferase: HADHB.
6) 3-Oxohexanoyl-CoA <=> (S)-Hydroxyhexanoyl-CoA. (S)-Hydroxyhexanoyl-CoA + NAD+ <=> 3-Oxohexanoyl-CoA + NADH + H+ (R04748, EC 1.1.1.211, 1.1.1.35). Catalysed by 3-hydroxyacyl-CoA dehydrogenase: HADH; enoyl-CoA hydratase / long-chain 3-hydroxyacyl-CoA dehydrogenase: HADHA.
7) (S)-Hydroxyhexanoyl-CoA <=> trans-Hex-2-enoyl-CoA. (S)-Hydroxyhexanoyl-CoA <=> trans-Hex-2-enoyl-CoA + H2O (R04749, EC 4.2.1.17). Catalysed by enoyl-CoA hydratase: ECHS1; enoyl-CoA hydratase / long-chain 3-hydroxyacyl-CoA dehydrogenase: HADHA.
8) trans-Hex-2-enoyl-CoA => Hexanoyl-CoA. trans-Hex-2-enoyl-CoA + NADPH + H+ <=> Hexanoyl-CoA + NADP+ (R06985, EC 1.3.1.38). Catalysed by mitochondrial enoyl-[acyl-carrier protein] reductase / trans-2-enoyl-CoA reductase: MECR.
9) Hexanoyl-CoA + Acetyl-CoA => 3-Oxooctanoyl-CoA. Hexanoyl-CoA + Acetyl-CoA <=> CoA + 3-Oxooctanoyl-CoA (R04747, EC 2.3.1.16). Catalysed by acetyl-CoA acyltransferase 2: ACAA2; acetyl-CoA acyltransferase: HADHB.
10) 3-Oxooctanoyl-CoA <=> (S)-3-Hydroxyoctanoyl-CoA. (S)-3-Hydroxyoctanoyl-CoA + NAD+ <=> 3-Oxooctanoyl-CoA + NADH + H+ (R04745, EC 1.1.1.211, 1.1.1.35). Catalysed by 3-hydroxyacyl-CoA dehydrogenase: HADH; enoyl-CoA hydratase / long-chain 3-hydroxyacyl-CoA dehydrogenase: HADHA.
11) (S)-3-Hydroxyoctanoyl-CoA <=> trans-Oct-2-enoyl-CoA. (S)-3-Hydroxyoctanoyl-CoA <=> trans-Oct-2-enoyl-CoA + H2O (R04746, EC 4.2.1.17). Catalysed by enoyl-CoA hydratase: ECHS1; enoyl-CoA hydratase / long-chain 3-hydroxyacyl-CoA dehydrogenase: HADHA.
12) trans-Oct-2-enoyl-CoA => Octanoyl-CoA. Octanoyl-CoA + NADP+ <=> trans-Oct-2-enoyl-CoA + NADPH + H+ (R03776, EC 1.3.1.38). Catalysed by mitochondrial enoyl-[acyl-carrier protein] reductase / trans-2-enoyl-CoA reductase: MECR.
13) Octanoyl-CoA + Acetyl-CoA => 3-Oxodecanoyl-CoA. Octanoyl-CoA + Acetyl-CoA <=> CoA + 3-Oxodecanoyl-CoA (R03778, EC 2.3.1.16). Catalysed by acetyl-CoA acyltransferase 2: ACAA2; acetyl-CoA acyltransferase: HADHB.
14) 3-Oxodecanoyl-CoA <=> (S)-Hydroxydecanoyl-CoA. (S)-Hydroxydecanoyl-CoA + NAD+ <=> 3-Oxodecanoyl-CoA + NADH + H+ (R04743, EC 1.1.1.211, 1.1.1.35). Catalysed by 3-hydroxyacyl-CoA dehydrogenase: HADH; enoyl-CoA hydratase / long-chain 3-hydroxyacyl-CoA dehydrogenase: HADHA.
15) (S)-Hydroxydecanoyl-CoA <=> trans-Dec-2-enoyl-CoA. (S)-Hydroxydecanoyl-CoA <=> trans-Dec-2-enoyl-CoA + H2O (R04744, EC 4.2.1.17). Catalysed by enoyl-CoA hydratase: ECHS1; enoyl-CoA hydratase / long-chain 3-hydroxyacyl-CoA dehydrogenase: HADHA.
16) trans-Dec-2-enoyl-CoA => Decanoyl-CoA. Decanoyl-CoA + NADP+ <=> trans-Dec-2-enoyl-CoA + NADPH + H+ (R04753, EC 1.3.1.38). Catalysed by mitochondrial enoyl-[acyl-carrier protein] reductase / trans-2-enoyl-CoA reductase: MECR.
17) Decanoyl-CoA + Acetyl-CoA => 3-Oxododecanoyl-CoA. Decanoyl-CoA + Acetyl-CoA <=> CoA + 3-Oxododecanoyl-CoA (R04742, EC 2.3.1.16). Catalysed by acetyl-CoA acyltransferase 2: ACAA2; acetyl-CoA acyltransferase: HADHB.
18) 3-Oxododecanoyl-CoA <=> (S)-3-Hydroxydodecanoyl-CoA. (S)-3-Hydroxydodecanoyl-CoA + NAD+ <=> 3-Oxododecanoyl-CoA + NADH + H+ (R04741, EC 1.1.1.211, 1.1.1.35). Catalysed by 3-hydroxyacyl-CoA dehydrogenase: HADH; enoyl-CoA hydratase / long-chain 3-hydroxyacyl-CoA dehydrogenase: HADHA.
19) (S)-3-Hydroxydodecanoyl-CoA <=> 2-trans-Dodecenoyl-CoA. (S)-3-Hydroxydodecanoyl-CoA <=> 2-trans-Dodecenoyl-CoA + H2O (R04170, EC 4.2.1.17). Catalysed by enoyl-CoA hydratase: ECHS1; enoyl-CoA hydratase / long-chain 3-hydroxyacyl-CoA dehydrogenase: HADHA.
20) 2-trans-Dodecenoyl-CoA => Lauroyl-CoA. Lauroyl-CoA + NADP+ <=> 2-trans-Dodecenoyl-CoA + NADPH + H+ (R03856, EC 1.3.1.38). Catalysed by mitochondrial enoyl-[acyl-carrier protein] reductase / trans-2-enoyl-CoA reductase: MECR.
21) Lauroyl-CoA + Acetyl-CoA => 3-Oxotetradecanoyl-CoA. Lauroyl-CoA + Acetyl-CoA <=> CoA + 3-Oxotetradecanoyl-CoA (R03858, EC 2.3.1.16). Catalysed by acetyl-CoA acyltransferase 2: ACAA2; acetyl-CoA acyltransferase: HADHB.
22) 3-Oxotetradecanoyl-CoA <=> (S)-3-Hydroxytetradecanoyl-CoA. (S)-3-Hydroxytetradecanoyl-CoA + NAD+ <=> 3-Oxotetradecanoyl-CoA + NADH (R04739, EC 1.1.1.211, 1.1.1.35). Catalysed by 3-hydroxyacyl-CoA dehydrogenase: HADH; enoyl-CoA hydratase / long-chain 3-hydroxyacyl-CoA dehydrogenase: HADHA.
23) (S)-3-Hydroxytetradecanoyl-CoA <=> trans-Tetradec-2-enoyl-CoA. (S)-3-Hydroxytetradecanoyl-CoA <=> trans-Tetradec-2-enoyl-CoA + H2O (R04740, EC 4.2.1.17). Catalysed by enoyl-CoA hydratase: ECHS1; enoyl-CoA hydratase / long-chain 3-hydroxyacyl-CoA dehydrogenase: HADHA.
24) trans-Tetradec-2-enoyl-CoA => Tetradecanoyl-CoA. Tetradecanoyl-CoA + NADP+ <=> trans-Tetradec-2-enoyl-CoA + NADPH + H+ (R03989, EC 1.3.1.38). Catalysed by mitochondrial enoyl-[acyl-carrier protein] reductase / trans-2-enoyl-CoA reductase: MECR.
25) Tetradecanoyl-CoA + Acetyl-CoA => 3-Oxopalmitoyl-CoA. Tetradecanoyl-CoA + Acetyl-CoA <=> CoA + 3-Oxopalmitoyl-CoA (R03991, EC 2.3.1.16). Catalysed by acetyl-CoA acyltransferase 2: ACAA2; acetyl-CoA acyltransferase: HADHB.
26) 3-Oxopalmitoyl-CoA <=> (S)-3-Hydroxyhexadecanoyl-CoA. (S)-3-Hydroxyhexadecanoyl-CoA + NAD+ <=> 3-Oxopalmitoyl-CoA + NADH + H+ (R04737, EC 1.1.1.211, 1.1.1.35). Catalysed by 3-hydroxyacyl-CoA dehydrogenase: HADH; enoyl-CoA hydratase / long-chain 3-hydroxyacyl-CoA dehydrogenase: HADHA.
27) (S)-3-Hydroxyhexadecanoyl-CoA <=> trans-Hexadec-2-enoyl-CoA. (S)-3-Hydroxyhexadecanoyl-CoA <=> trans-Hexadec-2-enoyl-CoA + H2O (R04738, EC 4.2.1.17). Catalysed by enoyl-CoA hydratase: ECHS1; enoyl-CoA hydratase / long-chain 3-hydroxyacyl-CoA dehydrogenase: HADHA.
28) trans-Hexadec-2-enoyl-CoA => Palmitoyl-CoA. Palmitoyl-CoA + NADP+ <=> trans-Hexadec-2-enoyl-CoA + NADPH + H+ (R01278, EC 1.3.1.38). Catalysed by mitochondrial enoyl-[acyl-carrier protein] reductase / trans-2-enoyl-CoA reductase: MECR.

Further reactions
* Palmitoyl-CoA => Hexadecanoic acid. Palmitoyl-CoA + H2O <=> CoA + Hexadecanoic acid (R01274, EC 3.1.2.2, 3.1.2.22). Catalysed by acyl-coenzyme A thioesterase 1/2/4: 140652713; palmitoyl-protein thioesterase: PPT2 (140644758), PPT1 (140662201); acyl-coenzyme A thioesterase 7: ACOT7 (140661671).
* Malonyl-CoA + Very-long-chain acyl-CoA => Very-long-chain 3-oxoacyl-CoA. Very-long-chain acyl-CoA + Malonyl-CoA <=> Very-long-chain 3-oxoacyl-CoA + CO2 + CoA (R10825, EC 2.3.1.199). Catalysed by elongation of very long chain fatty acids protein 6: ELOVL6 (140652436); elongation of very long chain fatty acids protein 2: ELOVL2 (140647018); elongation of very long chain fatty acids protein 5: ELOVL5 (140648830); elongation of very long chain fatty acids protein 1: ELOVL1 (140654173); elongation of very long chain fatty acids protein 4: ELOVL4 (140649975), 140658773; elongation of very long chain fatty acids protein 7: ELOVL7 (140650558).
* Very-long-chain 3-oxoacyl-CoA => Very-long-chain (3R)-3-hydroxyacyl-CoA. Very-long-chain (3R)-3-hydroxyacyl-CoA + NADP+ <=> Very-long-chain 3-oxoacyl-CoA + NADPH + H+ (R10826, EC 1.1.1.330). Catalysed by 17beta-estradiol 17-dehydrogenase / very-long-chain 3-oxoacyl-CoA reductase: HSD17B12 (140653773).
* Very-long-chain (3R)-3-hydroxyacyl-CoA => Very-long-chain trans-2,3-dehydroacyl-CoA. Very-long-chain (3R)-3-hydroxyacyl-CoA <=> Very-long-chain trans-2,3-dehydroacyl-CoA + H2O (R10827, EC 4.2.1.134). Catalysed by very-long-chain (3R)-3-hydroxyacyl-CoA dehydratase: HACD1 (140648433), HACD4 (140651001), HACD3 (140655738), HACD2 (140657241).
* Very-long-chain trans-2,3-dehydroacyl-CoA => Long-chain acyl-CoA. Very-long-chain acyl-CoA + NADP+ <=> Very-long-chain trans-2,3-dehydroacyl-CoA + NADPH + H+ (R10828, EC 1.3.1.93). Catalysed by very-long-chain enoyl-CoA reductase: TECR (140645189), 140654908.
* Long-chain acyl-CoA => Long-chain fatty acid. Long-chain acyl-CoA + H2O <=> Long-chain fatty acid + CoA (R09450, EC 3.1.2.2). Catalysed by acyl-coenzyme A thioesterase 1/2/4: 140652713; acyl-coenzyme A thioesterase THEM4: 140644147; acyl-coenzyme A thioesterase 7: ACOT7; acyl-coenzyme A thioesterase MBLAC2: MBLAC2 (140651369).

Modules complete in this genome
* Fatty acid elongation in endoplasmic reticulum (M00415)
* Fatty acid elongation in mitochondria (M00085)
